# Nutrient uptake > metal homeostasis > copper

Organism: Petunia axillaris
Source: MapMan bin assignment (PLAZA 5.0)

Nutrient uptake > metal homeostasis > copper > regulation (8):
Peaxi162Scf00001g00045, Peaxi162Scf00015g01215, Peaxi162Scf00015g10126, Peaxi162Scf00095g00001, Peaxi162Scf00271g00059, Peaxi162Scf00772g00048, Peaxi162Scf00772g00049, Peaxi162Scf00772g00076

Nutrient uptake > metal homeostasis > copper > uptake transport (8):
Peaxi162Scf00664g00032, Peaxi162Scf00179g00097, Peaxi162Scf00765g00012, Peaxi162Scf00132g00819, Peaxi162Scf01633g00011, Peaxi162Scf00486g00012, Peaxi162Scf00009g10337, Peaxi162Scf00173g01010

Identifier: 25.4.3
Parent bin: Nutrient uptake > metal homeostasis
Child terms with annotated genes: Nutrient uptake > metal homeostasis > copper > regulation (8); Nutrient uptake > metal homeostasis > copper > uptake transport (8)
